Myo-inositol degradation into D-glucuronate in Hydra vulgaris

Class: Polyol metabolism. Proteins placed by automatic annotation (unreviewed entries).

Sub-pathway: D-glucuronate from myo-inositol
Step 1 of 1: inositol oxygenase (EC 1.13.99.1). Genes: MIOX (T2M3A3)
  myo-inositol + O2 = D-glucuronate + H2O + H(+) [RHEA:23696]
